Organism: Physcomitrium patens
Source: MapMan bin assignment (MapMan store resource 542)

Genes assigned to this bin (2):
- pp3c20_20300v3.1
- pp3c10_23650v3.1

MapMan bin: RNA biosynthesis > RNA polymerase II-dependent transcription > transcription co-activation > TFIId complex > component SPT3/TAF13
Identifier: 15.3.4.2.8
Parent bin: RNA biosynthesis > RNA polymerase II-dependent transcription > transcription co-activation > TFIId complex
